Organism: Pogona vitticeps. Proteins placed by automatic annotation (unreviewed entries).

Sub-pathway: L-alanine and anthranilate from L-kynurenine
Step 1 of 1: kynureninase (EC 3.7.1.3). Genes: KYNU (A0A6J0SU32)
  3-hydroxy-L-kynurenine + H2O = 3-hydroxyanthranilate + L-alanine + H(+) [RHEA:25143]
  L-kynurenine + H2O = anthranilate + L-alanine + H(+) [RHEA:16813]

Sub-pathway: kynurenate from L-kynurenine
Step 1 of 2: kynurenine--oxoglutarate transaminase (EC 2.6.1.7); cysteine-S-conjugate beta-lyase (EC 4.4.1.13); kynurenine--glyoxylate transaminase (EC 2.6.1.63). Genes: KYAT3 (A0A6J0TT81)
  L-kynurenine + 2-oxoglutarate = kynurenate + L-glutamate + H2O [RHEA:65560]
  an S-substituted L-cysteine + H2O = a thiol + pyruvate + NH4(+) [RHEA:18121]
  L-kynurenine + glyoxylate = kynurenate + glycine + H2O [RHEA:65896]
  3-hydroxy-L-kynurenine + glyoxylate = xanthurenate + glycine + H2O [RHEA:65900]

Pathway: L-kynurenine degradation (amino-acid degradation) in Pogona vitticeps.
